XMP biosynthesis via de novo pathway in Listeria grandensis FSL F6-0971

Class: Purine metabolism. Proteins placed by automatic annotation (unreviewed entries).

Sub-pathway: XMP from IMP
Step 1 of 1: IMP dehydrogenase (EC 1.1.1.205). Genes: guaB (PGRAN_09226, W7BEV0)
  IMP + NAD(+) + H2O = XMP + NADH + H(+) [RHEA:11708]
